Guanine degradation in Apophysomyces ossiformis

Class: Purine metabolism. Proteins placed by automatic annotation (unreviewed entries).

Sub-pathway: xanthine from guanine
Step 1 of 1: guanine deaminase (EC 3.5.4.3). Genes: EC973_009561 (A0A8H7BQZ8)
  guanine + H2O + H(+) = xanthine + NH4(+) [RHEA:14665]
